Tetrahydrofolate interconversion in Panstrongylus megistus

Class: One-carbon metabolism. Proteins placed by automatic annotation (unreviewed entries).

Member: glycine hydroxymethyltransferase (EC 2.1.2.1). Genes: A0A069DUZ1
  (6R)-5,10-methylene-5,6,7,8-tetrahydrofolate + glycine + H2O = (6S)-5,6,7,8-tetrahydrofolate + L-serine [RHEA:15481]
Member: methenyltetrahydrofolate cyclohydrolase (EC 3.5.4.9); formate--tetrahydrofolate ligase (EC 6.3.4.3). Genes: A0A069DXA5
  (6R)-5,10-methenyltetrahydrofolate + H2O = (6R)-10-formyltetrahydrofolate + H(+) [RHEA:23700]
  (6S)-5,6,7,8-tetrahydrofolate + formate + ATP = (6R)-10-formyltetrahydrofolate + ADP + phosphate [RHEA:20221]
